Coenzyme metabolism > tetrahydrofolate metabolism > p-aminobenzoate biosynthesis
Arabidopsis thaliana, MapMan bin assignment (MapMan store resource 532)

Identifier: 7.5.1
Parent bin: Coenzyme metabolism > tetrahydrofolate metabolism
Child terms with annotated genes: Coenzyme metabolism > tetrahydrofolate metabolism > p-aminobenzoate biosynthesis > aminodeoxychorismate synthase (1); Coenzyme metabolism > tetrahydrofolate metabolism > p-aminobenzoate biosynthesis > aminodeoxychorismate lyase (1)

Coenzyme metabolism > tetrahydrofolate metabolism > p-aminobenzoate biosynthesis > aminodeoxychorismate synthase (1):
emb1997

Coenzyme metabolism > tetrahydrofolate metabolism > p-aminobenzoate biosynthesis > aminodeoxychorismate lyase (1):
ADCL
